Organism: Arabidopsis thaliana
Source: PlantRegMap

Targets with a motif in open or footprinted chromatin (551):
AT1G79660, SLK1, AT2G45434, AT3G50860, AT3G19470, AT3G13500, AT5G11850, AT3G04350, AT2G28920, AT1G07820, AT3G20710, AT3G54804, CESA1, AT2G22900, AT3G11280, AUG2, AT1G07160, AT5G19950, AT1G18680, AT3G02480, AT5G26110, AT1G31150, AT4G18530, AT5G61412, WIP3,
AT1G27480, ckl4, PHT3;1, AT1G76728, UNE2, AT2G05920, AT5G56940, AT3G02080, SWAP70, AT2G46120, AT2G29679, AT1G75860, AT4G17260, NDL2, AT5G04600, AT3G15630, AT1G12180, NDB2, AT3G17430, AT5G07340, AT3G58660, PRA1.B2, CYCP1;1, PDE340, AT3G13910,
CHX20, AT2G24945, EYE, PUX3, FBW2, AT3G61105, AT2G43800, AT3G48490, AT1G48950, AT3G07790, AT1G22610, TRM21, FATB, MAP1D, AT2G23390, WRKY75, ARP6, AT2G35859, AT1G79290, CAC1, AT5G06330, AT3G23300, emb2411, CYCP4;1, AT1G72130,
AT5G18200, AT2G46900, EXPB3, AT4G30780, AT3G11591, AT4G33060, AT3G19630, QUA3, AT1G76020, AT1G05380, HCA2, AT4G35030, AT1G80060, eIFiso4G2, AT5G57300, AT4G22350, RIN2, AT4G19410, AT2G42320, AT1G05860, CUL1, AT1G49150, AT2G47890, PHOS32, AT1G20110,
AT4G13070, CDC48C, AT2G40400, PRA1.B4, AT1G05350, AT3G26080, OPT4, HEMC, STN8, CXE13, AT5G61170, TIFY10B, CYP86A4, IMS1, AT1G49140, AT5G52380, AT5G54720, AT4G02820, LCR69, AT1G24350, AT2G14045, AT1G30580, MEF29, NDL3, GAUT9,
DiT1, MPK19, AT3G29305, AT5G66270, AT1G73940, ENODL7, AGT2, ATG8E, NAC2, AT5G14050, AT3G07300, AT3G26950, CGL1, NF-YB3, NPSN13, RKP, MES3, GATL2, MFP1, AT2G47844, SNRK2.5, AT3G49100, AT1G72570, AT3G04040, TEX1,
SIP1, AT4G29440, MYC3, AT5G56140, AT4G01590, AT2G32070, ROS3, AT1G08845, AT1G69430, FDM3, SECE1, AT1G60080, PIA1, G6PD5, AT4G31930, SDG20, AT5G19900, EXPA12, TPR3, AT5G47590, AT5G49370, AT1G71420, VAB1, FHY1, cPT4,
DCP2, FLA17, ETP1, AT3G02645, AT2G02061, sks5, AT3G07200, AT1G13820, AT3G02640, EXO70D2, AT3G08810, SPL1, AT3G42150, AT4G22360, AT2G35050, SCAMP2, AT5G42110, AT5G43680, AT1G06720, FIP2, ALE2, AT1G75870, AT3G54510, AT3G52860, AT4G25680,
AT2G44060, RAS1, FLA18, ATX1, CBL3, AT5G64420, DEAR3, AT4G26480, COB, MEI1, OEP7, AT3G16010, AT1G55625, ZPR1, AT2G34300, AT3G13800, AT3G10810, AT5G37480, Tic20-II, MIR777, AT1G68568, PDIL5-1, AT1G34110, RABA4B, AT2G40280,
AT2G45290, RSZ22, AT1G72120, AT3G05570, AT3G03890, AT5G40540, WAG2, ENO1, UDG4, AT3G56120, AT2G21690, EMB1789, AT3G07010, KDTA, AT3G22180, MAPKKK18, MSR2, ATL43, ATXR6, ADT1, AT5G14850, AT1G78560, AT1G01448, LSF1, DRB4,
MPK20, AT3G04160, AT3G24840, AT1G70150, AT3G06320, Tic20-I, AT1G12500, AT5G24990, AT5G55855, RS31a, FBA8, AT3G28480, AT4G14530, AT3G18410, CCR3, HAM2, AT1G77880, NIMIN-2, AT4G22760, AT1G70000, GATA6, FSD3, AT4G20030, AT5G51130, AT3G61320,
XXT4, RAD23B, AT2G36854, GH9A1, GATL4, AT3G21295, AT4G01593, AT5G63370, AT4G23030, AT3G50140, AT2G03270, OPR1, AT1G07170, AT3G03100, AT5G01670, AT2G05812, AT1G52630, RAP2.6, AT1G80550, UKL3, AT3G61100, AT2G22795, AT5G23535, DRT102, AT1G18415,
TMT3, AT5G15220, AT3G27110, AT1G56130, SPHK2, AT3G62810, AT4G27720, AT4G32350, AT4G33960, AT5G66860, PHR1, AT3G18870, AT1G80930, AT3G25430, GSL8, AT3G58110, AT1G67920, AT5G44450, AT1G34220, AT4G19380, AT4G18030, AT2G39240, AT1G13390, SETH3, NDL1,
AT4G28020, AT5G57310, AT3G04890, AT1G62422, SDN2, AT1G04684, RS27A, AT5G24340, COX17, CRT1, STV1, ABCI21, ENODL19, AT5G18850, AT1G44960, GlcNAc1pUT2, AT1G06730, MHX, GSA1, TBL25, RHS12, mtHsc70-1, AT3G25210, AT1G20823, SK5,
PTP1, AT5G13340, GATA7, AT4G36245, PPa4, SRO5, AT1G10090, AT3G07565, GLC, AT1G02410, PBC2, AT5G15280, POM1, PMT6, AT1G79075, AT5G02850, PSB29, bZIP5, AT1G14680, AT3G44430, EDA9, AT3G06770, CYP706A1, AT1G71430, AT3G24200,
AT4G01400, AT4G09830, AT5G55508, LEA4-5, NDP1, FLA15, RANGAP1, AT2G43210, SRF8, AT2G35040, AGP18, AT5G04710, AT3G25805, AT1G53785, XT2, AT2G05590, PEX13, AT4G13110, FUT8, AT4G35025, RAB1C, CNGC15, AT1G08410, AT5G48200, TET2,
AT1G03370, NOV, AT1G16705, RCAR1, HVA22E, SOS5, EXO84B, PDE320, AT5G01910, Fes1C, AT2G46520, AT1G76970, AT1G15165, AT2G29620, PRA1.G1, MIR156h, AT5G25070, CSLG1, EIP9, UBP7, AGP17, RLP38, DEAR2, AT5G55580, AT5G39410,
HFR1, AT2G36300, AT1G19290, FRI, GMD1, PIP2;5, SUT2, AT5G35200, MTR4, AT5G01780, TRFL5, AT1G70590, AT1G78040, AT1G11710, CPK15, AT5G63830, AT1G18440, AT5G08200, MAML-4, AT4G17100, AT4G13590, AT1G77480, AT1G53780, AT2G21700, KMS2,
AT1G33260, AT1G15830, MIR168b, AT1G29470, AT2G42700, AT1G62970, AT2G42650, AT4G13720, AT1G71865, CYSB, AT5G63940, MSR1, AT5G63380, GH9B18, AT2G39020, AT5G07135, PMEPCRF, AT4G27560, AT5G18360, AT1G28540, AT2G41760, AT4G31290, PGSIP2, AT1G55630, AT4G37170,
AT1G10720, NUDX19, AT5G27730, AT2G04540, AT5G52530, AT3G09750, AT4G31875, AT4G12650, YLS8, NP3, AT1G02370, PUB23, RS31, AT1G13608, CDI, AT1G51370, AT4G17540, AT1G08400, AT5G65860, AT2G47830, CLUB, AT1G11785, AT3G44010, CIPK7, AT1G04945,
AT2G31010, AT2G38365, LEA18, COQ3, AT5G25080, LCL1, TIFY7, AT3G61870, RAP2.10, CYP705A18, AT3G51500, AT5G09540, MTO3, RIBA2, AT1G51580, AT3G17710, AT1G02405, AT3G49230, AT2G47115, SHY2, SK21, RECQL2, AT1G11125, BTI3, ALC,
AT1G07830, LYK4, AT2G25800, MUR3, AT3G59068, AT3G06310, AT2G47850, AP1, AT1G60525, ARF16, AT3G25716, AT1G59885, AT2G42920, AT5G02021, AT3G23660, AT5G62950, AT2G28050, AT3G05510, AXS2, ELC, NKS1, AT2G45460, AT5G64230, PUB43, AT4G19610,
SMO1-2

Regulon: AT2G44940 targets
